Energy Metabolism in Sanguibacteroides justesenii OUH 308042
Subsystem of EMBL GEMs Sanguibacteroides justesenii OUH 308042, a genome-scale metabolic model of Sanguibacteroides justesenii OUH 308042. It holds 8 reactions and 10 genes.
The model file names no subsystems; reactions are grouped by the subsystem or pathway that their identifiers have in BiGG, VMH, KEGG or MetaCyc, so a group may be only a fragment of its pathway.

reaction | equation | compartment | EC | gene rule | PMID
Menaquinone:FAD oxidoreductase | FADH2 + Menaquinone 8 → FAD + Menaquinol 8 | cytosol | - | WP_041502392.1 and WP_041502656.1 and WP_041502657.1 | -
Quinon:iron(III) oxidoreductase | 2 Fe3+ [extracellular space] + Ubiquinol [cytosol] → 2 Fe2+ [extracellular space] + 2 H+ [extracellular space] + Ubiquinone [cytosol] | several | - | - | -
NADH dehydrogenase | 3 H+ [cytosol] + NADH [cytosol] + Ubiquinone [cytosol] → NAD+ [cytosol] + 2 H+ [extracellular space] + Ubiquinol [cytosol] | several | - | WP_041502299.1 or WP_041504810.1 | -
Ferredoxin NADH linked hydrogenase | 3 H+ + NADH + Ferredoxin (reduced form 4:2) → 2 H2 + NAD+ + Ferredoxin (oxidized form 4:2) | cytosol | - | WP_041502298.1 and WP_041502299.1 and WP_041504810.1 | -
Ferredoxin NADPH linked hydrogenase | 2 H2 + NADP+ + Ferredoxin (oxidized form 4:2) ⇌ 3 H+ + NADPH + Ferredoxin (reduced form 4:2) | cytosol | - | WP_041502298.1 and WP_041502299.1 and WP_041504810.1 | -
NAD:FAD oxidoreductase | FADH2 + 2 NAD+ + Ferredoxin (reduced form 4:2) ⇌ FAD + 2 NADH + Ferredoxin (oxidized form 4:2) | cytosol | - | WP_041502656.1 and WP_041502657.1 | -
Rubredoxin oxidoreductase | NADH + 2 Rubredoxin oxidized → H+ + NAD+ + 2 Rubredoxin reduced | cytosol | - | (WP_041502095.1 and WP_041503634.1) or (WP_041502095.1 and WP_070807446.1) | -
Rubredoxin oxygen reductase | 4 H+ + O2 + 4 Rubredoxin reduced → 2 H2O + 4 Rubredoxin oxidized | cytosol | - | (WP_041503634.1 and WP_041505379.1) or (WP_041505379.1 and WP_070807446.1) | -

Genes: WP_041502392.1, WP_041502656.1, WP_041502657.1, WP_041502298.1, WP_041502299.1, WP_041504810.1, WP_041502095.1, WP_041503634.1, WP_070807446.1, WP_041505379.1